Organism: Petunia axillaris
Source: MapMan bin assignment (PLAZA 5.0)

Genes assigned to this bin (1):
- Peaxi162Scf00016g02329

MapMan bin: Cell wall organisation > lignin > monolignol biosynthesis > cinnamyl-alcohol dehydrogenase
Identifier: 21.6.1.8
Parent bin: Cell wall organisation > lignin > monolignol biosynthesis
